Peptidoglycan biosynthesis in Phaeodactylibacter xiamenensis

Class: Cell wall biogenesis. Proteins placed by automatic annotation (unreviewed entries).

Member: D-alanine--D-alanine ligase (EC 6.3.2.4). Genes: ddl (IX84_09055, A0A098S8A9)
  2 D-alanine + ATP = D-alanyl-D-alanine + ADP + phosphate + H(+) [RHEA:11224]
Member: UDP-N-acetylmuramate dehydrogenase (EC 1.3.1.98). Genes: murB (IX84_22460, A0A098S4R7)
  UDP-N-acetyl-alpha-D-muramate + NADP(+) = UDP-N-acetyl-3-O-(1-carboxyvinyl)-alpha-D-glucosamine + NADPH + H(+) [RHEA:12248]
Member: glutamate racemase (EC 5.1.1.3). Genes: murI (IX84_04265, A0A098SDD6)
  L-glutamate = D-glutamate [RHEA:12813]
Member: UDP-N-acetylmuramoyl-L-alanine--D-glutamate ligase (EC 6.3.2.9). Genes: murD (IX84_17225, A0A098S405)
  UDP-N-acetyl-alpha-D-muramoyl-L-alanine + D-glutamate + ATP = UDP-N-acetyl-alpha-D-muramoyl-L-alanyl-D-glutamate + ADP + phosphate + H(+) [RHEA:16429]
Member: UDP-N-acetylglucosamine 1-carboxyvinyltransferase (EC 2.5.1.7). Genes: murA (IX84_05420, A0A098SAN1)
  phosphoenolpyruvate + UDP-N-acetyl-alpha-D-glucosamine = UDP-N-acetyl-3-O-(1-carboxyvinyl)-alpha-D-glucosamine + phosphate [RHEA:18681]
Member: UDP-N-acetylmuramate--L-alanine ligase (EC 6.3.2.8). Genes: murC (IX84_17240, A0A098S4Y3)
  UDP-N-acetyl-alpha-D-muramate + L-alanine + ATP = UDP-N-acetyl-alpha-D-muramoyl-L-alanine + ADP + phosphate + H(+) [RHEA:23372]
Member: UDP-N-acetylmuramoyl-tripeptide--D-alanyl-D-alanine ligase (EC 6.3.2.10). Genes: murF (IX84_04035, A0A098SA17)
  D-alanyl-D-alanine + UDP-N-acetyl-alpha-D-muramoyl-L-alanyl-gamma-D-glutamyl-meso-2,6-diaminopimelate + ATP = UDP-N-acetyl-alpha-D-muramoyl-L-alanyl-gamma-D-glutamyl-meso-2,6-diaminopimeloyl-D-alanyl-D-alanine + ADP + phosphate + H(+) [RHEA:28374]
Member: phospho-N-acetylmuramoyl-pentapeptide-transferase (EC 2.7.8.13). Genes: mraY (IX84_17220, A0A098S3C9)
  UDP-N-acetyl-alpha-D-muramoyl-L-alanyl-gamma-D-glutamyl-meso-2,6-diaminopimeloyl-D-alanyl-D-alanine + di-trans,octa-cis-undecaprenyl phosphate = di-trans,octa-cis-undecaprenyl diphospho-N-acetyl-alpha-D-muramoyl-L-alanyl-D-glutamyl-meso-2,6-diaminopimeloyl-D-alanyl-D-alanine + UMP [RHEA:28386]
Member: undecaprenyldiphospho-muramoylpentapeptide beta-N-acetylglucosaminyltransferase (EC 2.4.1.227). Genes: murG (IX84_17235, A0A098S6V1)
  di-trans,octa-cis-undecaprenyl diphospho-N-acetyl-alpha-D-muramoyl-L-alanyl-D-glutamyl-meso-2,6-diaminopimeloyl-D-alanyl-D-alanine + UDP-N-acetyl-alpha-D-glucosamine = di-trans,octa-cis-undecaprenyl diphospho-[N-acetyl-alpha-D-glucosaminyl-(1->4)]-N-acetyl-alpha-D-muramoyl-L-alanyl-D-glutamyl-meso-2,6-diaminopimeloyl-D-alanyl-D-alanine + UDP + H(+) [RHEA:31227]
